Pathway: Nicotinate and nicotinamide metabolism - Weissella hellenica
KEGG pathway whe00760
Organism: Weissella hellenica (Prokaryotes > Bacteria > Bacilli > Weissella)
The steps and any description are KEGG's general ones. This genome's genes are matched to them by orthology.
Class: Metabolism > Metabolism of cofactors and vitamins

## Reactions
Nicotinate D-ribonucleotide <=> Deamino-NAD+. ATP + Nicotinate D-ribonucleotide <=> Diphosphate + Deamino-NAD+ (R03005, EC 2.7.7.18). Catalysed by nicotinate-nucleotide adenylyltransferase: EFA59_06860.
Deamino-NAD+ => NAD+. ATP + Deamino-NAD+ + Ammonia <=> AMP + Diphosphate + NAD+ (R00189, EC 6.3.1.5). Catalysed by NAD+ synthase: EFA59_07745.
Succinate semialdehyde => Succinate. Succinate semialdehyde + NAD+ + H2O <=> Succinate + NADH + H+ (R00713, EC 1.2.1.16). Catalysed by succinate-semialdehyde dehydrogenase / glutarate-semialdehyde dehydrogenase: EFA59_08770.
Succinate semialdehyde => Succinate. Succinate semialdehyde + NADP+ + H2O <=> Succinate + NADPH + H+ (R00714, EC 1.2.1.16, 1.2.1.79). Catalysed by succinate-semialdehyde dehydrogenase / glutarate-semialdehyde dehydrogenase: EFA59_08770.
Nicotinate D-ribonucleotide <=> Nicotinate. Nicotinate D-ribonucleotide + Diphosphate + ADP + Orthophosphate <=> Nicotinate + 5-Phospho-alpha-D-ribose 1-diphosphate + ATP + H2O + H+ (R01724, EC 6.3.4.21). Catalysed by nicotinate phosphoribosyltransferase: EFA59_07750.
Nicotinate D-ribonucleotide => Nicotinate D-ribonucleoside. Nicotinate D-ribonucleotide + H2O <=> Nicotinate D-ribonucleoside + Orthophosphate (R03346, EC 3.1.3.5). Catalysed by 5'-nucleotidase: EFA59_01085.
Nicotinamide D-ribonucleotide <=> NAD+. ATP + Nicotinamide D-ribonucleotide <=> Diphosphate + NAD+ (R00137, EC 2.7.7.18). Catalysed by nicotinate-nucleotide adenylyltransferase: EFA59_06860.
NAD+ => NADP+. ATP + NAD+ <=> ADP + NADP+ (R00104, EC 2.7.1.23). Catalysed by NAD+ kinase: EFA59_05390.
NAD+ => Nicotinamide. NAD+ + Histone N6-acetyl-L-lysine + H2O <=> Nicotinamide + Histone-L-lysine + O-Acetyl-ADP-ribose + H+ (R10633, EC 2.3.1.286). Catalysed by NAD-dependent protein deacetylase/lipoamidase: EFA59_00095.
NAD+ => Nicotinamide. NAD+ + Protein N6-acetyl-L-lysine + H2O <=> Nicotinamide + Protein lysine + O-Acetyl-ADP-ribose + H+ (R10634, EC 2.3.1.286). Catalysed by NAD-dependent protein deacetylase/lipoamidase: EFA59_00095.
Nicotinamide D-ribonucleotide => Nicotinate D-ribonucleotide. Nicotinamide D-ribonucleotide + H2O <=> Nicotinate D-ribonucleotide + Ammonia (R02322, EC 3.5.1.42). Catalysed by nicotinamide-nucleotide amidase: EFA59_03415.
Nicotinamide D-ribonucleotide => Nicotinamide-beta-riboside. Nicotinamide D-ribonucleotide + H2O <=> Nicotinamide-beta-riboside + Orthophosphate (R02323, EC 3.1.3.5). Catalysed by 5'-nucleotidase: EFA59_01085.
